Pyridoxal 5'-phosphate biosynthesis in Candidatus Nitrosocosmicus oleophilus

Class: Cofactor biosynthesis. Proteins placed by automatic annotation (unreviewed entries).

Member: pyridoxal 5'-phosphate synthase (glutamine hydrolyzing) (EC 4.3.3.6). Genes: pdxS (NMY3_03282, A0A654M2P5)
  aldehydo-D-ribose 5-phosphate + D-glyceraldehyde 3-phosphate + L-glutamine = pyridoxal 5'-phosphate + L-glutamate + phosphate + 3 H2O + H(+) [RHEA:31507]
Member: pyridoxal 5'-phosphate synthase (glutamine hydrolyzing) (EC 4.3.3.6); glutaminase (EC 3.5.1.2). Genes: pdxT (NMY3_03283, A0A654M147)
  aldehydo-D-ribose 5-phosphate + D-glyceraldehyde 3-phosphate + L-glutamine = pyridoxal 5'-phosphate + L-glutamate + phosphate + 3 H2O + H(+) [RHEA:31507]
  L-glutamine + H2O = L-glutamate + NH4(+) [RHEA:15889]
